# Hippo signaling pathway - fly - Musca domestica (house fly)
KEGG pathway mde04391
Organism: Musca domestica (house fly) (Eukaryotes > Animals > Insects > Diptera)
Derived from the reference map by orthology, which does not show that the pathway is active here.
Class: Environmental Information Processing > Signal transduction

Hippo signaling is an evolutionarily conserved signaling pathway that controls organ size during development from flies to humans. The core of the drosophila pathway is a kinase cascade consisting of four proteins including Hippo, Salvador, Warts and Mats. Upon activation by stimuli such as high cell density in cell culture, the Hippo pathway kinase cascade phosphorylates and inhibits the transcriptional co-activator Yorkie, thereby promoting cell apoptosis and restricting organ size overgrowth. When the Hippo pathway is inactivated, Yorkie translocates into the nucleus to bind to transcriptional factors to promote cell growth and proliferation.

## Interactions and regulation (reference wiring, genes placed by orthology)
Key: -> activation, -| inhibition, => induced expression, =| repressed expression, --- binding, -+- dissociation, ..> indirect effect, -/- lost interaction, ... state change.
fred/ed --- fred/ed
fred/ed --- Act88F group (Act88F, 101887443 [ACTB_G1], 101888968 [ACTB_G1], 101890414 [ACTB_G1], 101901018 [ACTB_G1])
Act88F group -| wts (indirect effect)
wts -| yki (phosphorylation)
dco -> ft (phosphorylation)
ft -| dachs (indirect effect)
ft -> ex
dachs -| wts
ex --- Mer
ex -> 101891073 [STK3]/131805607 [STK3]
Mer --- kibra
Mer -> sav
kibra -> sav
101891073 [STK3]/131805607 [STK3] -> wts; mats (phosphorylation)
l(2)gl -| 101887398 [PRKCI]/131802944 [PRKCI]
101887398 [PRKCI]/131802944 [PRKCI] -> 101901147 [RASSF2_4] (indirect effect)
101901147 [RASSF2_4] -| 101891073 [STK3]/131805607 [STK3]
egr -> wgn
wgn -> bsk/101896705 [JNK] (indirect effect)
bsk/101896705 [JNK] -| wts (indirect effect)
Gug --- ft
app -> dachs (indirect effect)
p53 -> 101891073 [STK3]/131805607 [STK3]
the complex of yki + scalloped => dia/105261990 [DIA]; 101893514 [CCNE]; Myc; ex; kibra; crb; dally; wg/105262002 [WNT1]; 101887726 [UPD] group (101887726 [UPD], 101887889 [UPD], 101896596 [UPD], 131801831 [UPD], 131801873 [UPD], 131802092 [UPD]); vn; 101894728 [KRN]
crb --- crb
crb -> ex
jub -| sav; wts
l(2)gl -| yki (indirect effect)
the complex of 101893144 [HTH] + tsh + yki => Myc

## Genes
ft (101891451): cadherin-related tumor suppressor [K16669]
dco (101899464): discs overgrown protein kinase [K08960; EC 2.7.11.1]
Gug (101889247): arginine-glutamic acid dipeptide repeats protein isoform X1 [K05628]
app (101896635): palmitoyltransferase app isoform X1 [K16675; EC 2.3.1.225]
101887657: lipoma-preferred partner [K16676]
131806873: lipoma-preferred partner-like [K16676]
dachs (101897455): myosin-G heavy chain isoform X1 [K16677]
l(2)gl (101892781): lethal(2) giant larvae protein [K06094]
101887398: atypical protein kinase C isoform X1 [K06069; EC 2.7.11.13]
131802944: atypical protein kinase C-like isoform X1 [K06069; EC 2.7.11.13]
101901147: dentin sialophosphoprotein [K09851]
mts (101900976): serine/threonine-protein phosphatase PP2A [K04382; EC 3.1.3.16]
Pp2A-29B (101897881): serine/threonine-protein phosphatase PP2A 65 kDa regulatory subunit isoform X1 [K03456]
tws (101891046): protein phosphatase PP2A 55 kDa regulatory subunit isoform X1 [K04354]
p53 (101891116): uncharacterized protein LOC101891116 isoform X2 [K10149]
egr (101887883): protein eiger isoform X1 [K16678]
wgn (101888223): tumor necrosis factor receptor superfamily member wengen [K16679]
101896705: stress-activated protein kinase JNK-like [K04440; EC 2.7.11.24]
bsk (101900990): stress-activated protein kinase JNK [K04440; EC 2.7.11.24]
fred (101896034): hemicentin-1 [K16680]
ed (101900488): cell adhesion molecule Dscam2 [K16680]
101887443: actin-87E [K05692]
101888968: actin-5C [K05692]
101890414: actin-57B [K05692]
Act88F (101895248): actin, indirect flight muscle [K05692]
101901018: actin-5, muscle-specific [K05692]
crb (101892284): protein crumbs isoform X3 [K16681]
baz (101888981): LOW QUALITY PROTEIN: partitioning defective 3 homolog [K04237]
101898815: partitioning defective 6 homolog gamma [K06093]
jub (101894854): LIM domain-containing protein jub [K16682]
101895704: uncharacterized protein LOC101895704 [K16175]
101889331: disks large 1 tumor suppressor protein isoform X1 [K12076]
101892219: uncharacterized protein LOC101892219 [K12076]
Dlg5 (101888594): disks large homolog 5 [K24050]
ex (101900814): protein expanded [K16683]
Mer (101893601): LOW QUALITY PROTEIN: moesin/ezrin/radixin homolog 2 [K16684]
kibra (101895428): protein kibra [K16685]
101891073: serine/threonine-protein kinase hippo-like [K04412]
131805607: serine/threonine-protein kinase hippo-like [K04412]
sav (101893152): scaffold protein salvador [K16686]
wts (101894767): serine/threonine-protein kinase Warts [K08791; EC 2.7.11.1]
mats (101891603): MOB kinase activator-like 1 [K06685]
yki (101890814): transcriptional coactivator yorkie [K16687]
14-3-3zeta (101895723): 14-3-3 protein zeta isoform X1 [K16197]
101894427: 14-3-3 protein epsilon [K06630]
131800646: 14-3-3 protein epsilon [K06630]
101888104: protein mothers against dpp isoform X1 [K04676]
101893221: protein mothers against dpp isoform X1 [K04676]
scalloped (101901791): protein scalloped isoform X1 [K09448]
101893144: homeobox protein homothorax [K16672]
tsh (101892445): protein teashirt [K09236]
dia (101889879): protein diaphanous isoform X1 [K16688]
105261990: LOW QUALITY PROTEIN: protein diaphanous [K16688]
101893514: G1/S-specific cyclin-E isoform X1 [K06626]
Myc (101887976): myc protein [K04377]
dally (101898792): division abnormally delayed protein [K02306]
wg (101888781): protein wingless [K03209]
105262002: protein wingless-like [K03209]
101887726: uncharacterized protein MAL13P1.304 [K16689]
101887889: putative uncharacterized protein DDB_G0267716 [K16689]
101896596: uncharacterized protein LOC101896596 [K16689]
131801831: probable WRKY transcription factor protein 1 [K16689]
131801873: uncharacterized protein LOC131801873 [K16689]
131802092: probable serine/threonine-protein kinase roco11 [K16689]
vn (101899712): protein vein isoform X1 [K16690]
101894728: protein spitz-like [K16691]
